Organism: Eragrostis tef
Source: PlantRegMap (part 1 of 2)
Method: promoter scan with the factor's binding motif, no further support

Genes with the motif in their promoter (831):
augustus_masked-scaffold1109-abinit-gene-1.5, augustus_masked-scaffold11358-abinit-gene-0.3, augustus_masked-scaffold1211-abinit-gene-0.7, augustus_masked-scaffold1283-abinit-gene-0.7, augustus_masked-scaffold1404-abinit-gene-1.4, augustus_masked-scaffold1419-abinit-gene-0.2, augustus_masked-scaffold1587-abinit-gene-0.7, augustus_masked-scaffold1886-abinit-gene-0.2, augustus_masked-scaffold2042-abinit-gene-3.6, augustus_masked-scaffold21087-abinit-gene-0.1, augustus_masked-scaffold2422-abinit-gene-1.3, augustus_masked-scaffold243-abinit-gene-1.5, augustus_masked-scaffold2449-abinit-gene-0.0, augustus_masked-scaffold2530-abinit-gene-1.2, augustus_masked-scaffold2662-abinit-gene-1.10, augustus_masked-scaffold284-abinit-gene-0.6, augustus_masked-scaffold2850-abinit-gene-0.5, augustus_masked-scaffold2871-abinit-gene-1.12, augustus_masked-scaffold2958-abinit-gene-1.8, augustus_masked-scaffold304-abinit-gene-3.3, augustus_masked-scaffold3057-abinit-gene-0.2, augustus_masked-scaffold3087-abinit-gene-1.7, augustus_masked-scaffold3211-abinit-gene-1.1, augustus_masked-scaffold3330-abinit-gene-0.8, augustus_masked-scaffold3420-abinit-gene-0.11,
augustus_masked-scaffold3614-abinit-gene-0.2, augustus_masked-scaffold3714-abinit-gene-0.6, augustus_masked-scaffold372-abinit-gene-1.6, augustus_masked-scaffold3854-abinit-gene-0.4, augustus_masked-scaffold3928-abinit-gene-0.1, augustus_masked-scaffold3971-abinit-gene-0.11, augustus_masked-scaffold4078-abinit-gene-0.1, augustus_masked-scaffold435-abinit-gene-1.12, augustus_masked-scaffold456-abinit-gene-1.0, augustus_masked-scaffold4578-abinit-gene-0.10, augustus_masked-scaffold4752-abinit-gene-0.8, augustus_masked-scaffold479-abinit-gene-0.4, augustus_masked-scaffold4887-abinit-gene-0.1, augustus_masked-scaffold5020-abinit-gene-2.10, augustus_masked-scaffold507-abinit-gene-0.3, augustus_masked-scaffold5373-abinit-gene-1.8, augustus_masked-scaffold5434-abinit-gene-0.5, augustus_masked-scaffold5567-abinit-gene-1.10, augustus_masked-scaffold5657-abinit-gene-1.2, augustus_masked-scaffold5761-abinit-gene-0.4, augustus_masked-scaffold5937-abinit-gene-0.2, augustus_masked-scaffold6180-abinit-gene-0.10, augustus_masked-scaffold624-abinit-gene-0.9, augustus_masked-scaffold6283-abinit-gene-1.11, augustus_masked-scaffold6799-abinit-gene-0.5,
augustus_masked-scaffold6969-abinit-gene-0.15, augustus_masked-scaffold7317-abinit-gene-0.1, augustus_masked-scaffold7401-abinit-gene-0.5, augustus_masked-scaffold7631-abinit-gene-1.8, augustus_masked-scaffold7784-abinit-gene-0.1, augustus_masked-scaffold8110-abinit-gene-0.1, augustus_masked-scaffold8228-abinit-gene-0.10, augustus_masked-scaffold8360-abinit-gene-0.5, augustus_masked-scaffold8403-abinit-gene-0.7, augustus_masked-scaffold8436-abinit-gene-0.2, augustus_masked-scaffold8800-abinit-gene-0.2, augustus_masked-scaffold9734-abinit-gene-0.1, maker-C8510183-snap-gene-0.3, maker-C8528615-snap-gene-0.2, maker-scaffold100-snap-gene-0.38, maker-scaffold10091-augustus-gene-0.19, maker-scaffold10091-augustus-gene-0.20, maker-scaffold101-snap-gene-1.38, maker-scaffold10107-snap-gene-1.33, maker-scaffold10135-snap-gene-0.10, maker-scaffold10156-snap-gene-0.3, maker-scaffold1016-snap-gene-0.23, maker-scaffold10178-snap-gene-0.22, maker-scaffold10181-augustus-gene-0.13, maker-scaffold10189-snap-gene-0.21,
maker-scaffold10208-snap-gene-0.45, maker-scaffold1021-snap-gene-0.21, maker-scaffold1022-snap-gene-0.29, maker-scaffold10242-snap-gene-0.10, maker-scaffold1028-augustus-gene-2.35, maker-scaffold1034-augustus-gene-1.25, maker-scaffold1039-augustus-gene-0.39, maker-scaffold1039-augustus-gene-2.36, maker-scaffold1039-augustus-gene-3.43, maker-scaffold10508-augustus-gene-0.21, maker-scaffold10524-augustus-gene-0.15, maker-scaffold10541-snap-gene-0.12, maker-scaffold10559-augustus-gene-0.26, maker-scaffold10582-snap-gene-0.34, maker-scaffold10630-augustus-gene-0.36, maker-scaffold10663-augustus-gene-0.27, maker-scaffold10663-snap-gene-0.32, maker-scaffold10839-augustus-gene-0.24, maker-scaffold10896-augustus-gene-0.34, maker-scaffold1091-snap-gene-0.48, maker-scaffold1097-snap-gene-0.36, maker-scaffold11-augustus-gene-1.26, maker-scaffold1106-snap-gene-0.15, maker-scaffold11060-snap-gene-0.38, maker-scaffold111-snap-gene-0.32,
maker-scaffold11114-augustus-gene-0.49, maker-scaffold1113-snap-gene-0.35, maker-scaffold1117-augustus-gene-0.15, maker-scaffold1117-snap-gene-0.21, maker-scaffold1119-augustus-gene-1.30, maker-scaffold11270-snap-gene-0.44, maker-scaffold1138-augustus-gene-0.27, maker-scaffold11388-augustus-gene-0.25, maker-scaffold1148-augustus-gene-0.12, maker-scaffold1156-augustus-gene-2.31, maker-scaffold1156-augustus-gene-2.32, maker-scaffold11605-augustus-gene-0.43, maker-scaffold11766-augustus-gene-0.13, maker-scaffold11854-snap-gene-0.18, maker-scaffold11926-augustus-gene-0.26, maker-scaffold11940-snap-gene-0.17, maker-scaffold11985-snap-gene-0.15, maker-scaffold121-augustus-gene-0.18, maker-scaffold1225-augustus-gene-0.22, maker-scaffold1229-snap-gene-0.36, maker-scaffold126-snap-gene-2.11, maker-scaffold12608-augustus-gene-0.22, maker-scaffold12643-snap-gene-0.13, maker-scaffold1275-snap-gene-1.34, maker-scaffold128-augustus-gene-0.36,
maker-scaffold1280-snap-gene-1.43, maker-scaffold1285-augustus-gene-0.28, maker-scaffold12876-augustus-gene-0.21, maker-scaffold12876-snap-gene-0.26, maker-scaffold12876-snap-gene-0.27, maker-scaffold1289-snap-gene-0.8, maker-scaffold12999-augustus-gene-0.19, maker-scaffold130-snap-gene-0.34, maker-scaffold1304-augustus-gene-1.46, maker-scaffold1304-augustus-gene-1.49, maker-scaffold131-snap-gene-0.30, maker-scaffold1325-snap-gene-0.30, maker-scaffold1327-augustus-gene-1.32, maker-scaffold1327-snap-gene-0.31, maker-scaffold1329-snap-gene-0.37, maker-scaffold13292-augustus-gene-0.9, maker-scaffold1341-snap-gene-1.51, maker-scaffold13514-augustus-gene-0.11, maker-scaffold1356-augustus-gene-0.26, maker-scaffold1359-augustus-gene-0.15, maker-scaffold1361-snap-gene-0.39, maker-scaffold1362-augustus-gene-1.26, maker-scaffold1362-augustus-gene-1.28, maker-scaffold13703-augustus-gene-0.8, maker-scaffold138-augustus-gene-0.46,
maker-scaffold1384-augustus-gene-0.21, maker-scaffold1391-snap-gene-0.33, maker-scaffold1402-snap-gene-1.37, maker-scaffold14131-snap-gene-0.14, maker-scaffold1418-snap-gene-1.49, maker-scaffold1456-augustus-gene-2.32, maker-scaffold1459-augustus-gene-0.39, maker-scaffold14719-augustus-gene-0.14, maker-scaffold1493-augustus-gene-1.32, maker-scaffold1493-snap-gene-0.45, maker-scaffold15-snap-gene-0.49, maker-scaffold1505-augustus-gene-0.11, maker-scaffold1522-augustus-gene-0.26, maker-scaffold1522-augustus-gene-1.17, maker-scaffold1523-augustus-gene-1.41, maker-scaffold1523-snap-gene-2.47, maker-scaffold1524-augustus-gene-0.33, maker-scaffold15597-augustus-gene-0.12, maker-scaffold1563-snap-gene-0.10, maker-scaffold1568-snap-gene-0.37, maker-scaffold15847-augustus-gene-0.24, maker-scaffold1587-snap-gene-1.27, maker-scaffold1604-snap-gene-0.22, maker-scaffold1604-snap-gene-0.26, maker-scaffold16122-snap-gene-0.18,
maker-scaffold16265-augustus-gene-0.4, maker-scaffold16304-augustus-gene-0.12, maker-scaffold1654-snap-gene-0.39, maker-scaffold16660-snap-gene-0.3, maker-scaffold1667-snap-gene-1.17, maker-scaffold1669-snap-gene-3.41, maker-scaffold1684-snap-gene-0.10, maker-scaffold1687-snap-gene-0.24, maker-scaffold170-snap-gene-3.35, maker-scaffold17007-snap-gene-0.34, maker-scaffold1710-snap-gene-0.17, maker-scaffold1710-snap-gene-1.53, maker-scaffold172-augustus-gene-1.16, maker-scaffold1734-augustus-gene-0.32, maker-scaffold1750-augustus-gene-1.35, maker-scaffold1758-augustus-gene-0.21, maker-scaffold1767-augustus-gene-0.24, maker-scaffold1791-augustus-gene-0.4, maker-scaffold1820-augustus-gene-0.39, maker-scaffold1822-augustus-gene-1.45, maker-scaffold186-augustus-gene-0.26, maker-scaffold187-augustus-gene-0.22, maker-scaffold18782-snap-gene-0.7, maker-scaffold1882-augustus-gene-1.36, maker-scaffold1886-augustus-gene-1.43,
maker-scaffold1894-augustus-gene-0.32, maker-scaffold1899-augustus-gene-1.25, maker-scaffold190-snap-gene-3.18, maker-scaffold1902-augustus-gene-0.32, maker-scaffold1902-augustus-gene-0.36, maker-scaffold1903-snap-gene-0.23, maker-scaffold1904-augustus-gene-0.44, maker-scaffold1906-augustus-gene-0.31, maker-scaffold1906-augustus-gene-2.38, maker-scaffold1910-augustus-gene-0.25, maker-scaffold19144-augustus-gene-0.6, maker-scaffold1918-augustus-gene-0.29, maker-scaffold1932-augustus-gene-0.29, maker-scaffold1942-snap-gene-1.37, maker-scaffold1946-snap-gene-0.48, maker-scaffold19461-snap-gene-0.5, maker-scaffold1947-augustus-gene-0.12, maker-scaffold1952-augustus-gene-0.41, maker-scaffold1979-snap-gene-1.28, maker-scaffold19794-snap-gene-0.8, maker-scaffold1984-augustus-gene-0.34, maker-scaffold20-augustus-gene-2.28, maker-scaffold2025-augustus-gene-3.32, maker-scaffold2027-snap-gene-0.42, maker-scaffold2028-snap-gene-0.30,
maker-scaffold203-snap-gene-1.35, maker-scaffold2042-snap-gene-1.42, maker-scaffold20447-snap-gene-0.1, maker-scaffold2045-augustus-gene-1.30, maker-scaffold2055-snap-gene-0.40, maker-scaffold2066-snap-gene-0.43, maker-scaffold2074-augustus-gene-3.35, maker-scaffold2074-snap-gene-0.34, maker-scaffold2081-snap-gene-0.13, maker-scaffold209-snap-gene-0.39, maker-scaffold2098-augustus-gene-0.26, maker-scaffold210-snap-gene-0.40, maker-scaffold2107-snap-gene-0.28, maker-scaffold212-snap-gene-1.35, maker-scaffold2121-augustus-gene-1.25, maker-scaffold2133-augustus-gene-0.25, maker-scaffold2133-augustus-gene-0.27, maker-scaffold2136-augustus-gene-0.32, maker-scaffold2152-snap-gene-0.34, maker-scaffold21530-snap-gene-0.6, maker-scaffold2169-snap-gene-1.36, maker-scaffold2176-augustus-gene-0.32, maker-scaffold2177-snap-gene-0.24, maker-scaffold2194-augustus-gene-1.32, maker-scaffold22-snap-gene-0.43,
maker-scaffold2209-augustus-gene-0.30, maker-scaffold22268-snap-gene-0.6, maker-scaffold2244-augustus-gene-4.40, maker-scaffold2261-snap-gene-0.41, maker-scaffold2267-augustus-gene-1.24, maker-scaffold2277-augustus-gene-0.31, maker-scaffold2305-augustus-gene-0.5, maker-scaffold231-augustus-gene-0.28, maker-scaffold2312-augustus-gene-0.30, maker-scaffold2320-snap-gene-0.49, maker-scaffold2326-augustus-gene-0.37, maker-scaffold233-augustus-gene-1.26, maker-scaffold233-augustus-gene-2.25, maker-scaffold233-snap-gene-1.36, maker-scaffold2363-augustus-gene-0.42, maker-scaffold2368-snap-gene-1.51, maker-scaffold237-snap-gene-1.12, maker-scaffold2370-snap-gene-0.14, maker-scaffold239-snap-gene-0.28, maker-scaffold2393-snap-gene-0.34, maker-scaffold2397-augustus-gene-0.29, maker-scaffold2400-augustus-gene-1.40, maker-scaffold2406-augustus-gene-0.16, maker-scaffold2428-snap-gene-0.49, maker-scaffold2444-augustus-gene-1.37,
maker-scaffold2444-snap-gene-1.51, maker-scaffold2463-snap-gene-0.23, maker-scaffold247-snap-gene-0.29, maker-scaffold2476-snap-gene-0.44, maker-scaffold2490-snap-gene-0.37, maker-scaffold2497-snap-gene-1.48, maker-scaffold2504-augustus-gene-0.33, maker-scaffold2504-snap-gene-0.39, maker-scaffold2506-augustus-gene-0.31, maker-scaffold2510-augustus-gene-0.31, maker-scaffold253-augustus-gene-0.12, maker-scaffold2557-augustus-gene-0.24, maker-scaffold2575-augustus-gene-1.23, maker-scaffold2578-snap-gene-1.34, maker-scaffold2616-augustus-gene-1.32, maker-scaffold263-augustus-gene-0.48, maker-scaffold2636-augustus-gene-2.38, maker-scaffold2659-snap-gene-1.37, maker-scaffold2678-snap-gene-0.39, maker-scaffold2678-snap-gene-2.33, maker-scaffold2688-augustus-gene-0.51, maker-scaffold2692-augustus-gene-0.26, maker-scaffold2695-augustus-gene-0.31, maker-scaffold271-snap-gene-0.41, maker-scaffold2717-snap-gene-0.45,
maker-scaffold2726-augustus-gene-0.30, maker-scaffold2730-snap-gene-0.36, maker-scaffold2742-augustus-gene-0.25, maker-scaffold2743-snap-gene-2.18, maker-scaffold2770-snap-gene-0.27, maker-scaffold2811-snap-gene-0.32, maker-scaffold2815-snap-gene-0.30, maker-scaffold2830-augustus-gene-0.5, maker-scaffold2868-augustus-gene-1.45, maker-scaffold2871-augustus-gene-2.38, maker-scaffold2874-augustus-gene-0.13, maker-scaffold29-augustus-gene-0.32, maker-scaffold2909-snap-gene-1.12, maker-scaffold2910-snap-gene-1.49, maker-scaffold2913-augustus-gene-5.13, maker-scaffold2923-augustus-gene-1.33, maker-scaffold2938-augustus-gene-1.58, maker-scaffold2957-augustus-gene-1.22, maker-scaffold297-augustus-gene-0.35, maker-scaffold300-augustus-gene-0.16, maker-scaffold3028-snap-gene-0.33, maker-scaffold3039-snap-gene-0.34, maker-scaffold304-augustus-gene-1.33, maker-scaffold304-snap-gene-1.38, maker-scaffold3040-augustus-gene-0.36,
maker-scaffold3054-augustus-gene-0.37, maker-scaffold3063-augustus-gene-0.54, maker-scaffold3073-snap-gene-0.47, maker-scaffold3074-augustus-gene-1.15, maker-scaffold3091-augustus-gene-0.38, maker-scaffold3095-augustus-gene-1.24, maker-scaffold3114-augustus-gene-0.31, maker-scaffold3115-snap-gene-0.24, maker-scaffold3116-augustus-gene-2.40, maker-scaffold3116-augustus-gene-2.41, maker-scaffold3153-augustus-gene-1.34, maker-scaffold3159-augustus-gene-1.42, maker-scaffold3159-snap-gene-2.24, maker-scaffold3193-snap-gene-0.32, maker-scaffold3198-augustus-gene-0.15, maker-scaffold3199-augustus-gene-0.12, maker-scaffold3203-augustus-gene-0.30, maker-scaffold3203-augustus-gene-3.13, maker-scaffold3209-augustus-gene-0.29, maker-scaffold3210-snap-gene-1.40, maker-scaffold3217-augustus-gene-0.28, maker-scaffold3223-augustus-gene-0.34, maker-scaffold3244-augustus-gene-0.27, maker-scaffold3244-snap-gene-1.40, maker-scaffold3250-snap-gene-1.30,
maker-scaffold3271-snap-gene-1.57, maker-scaffold3287-snap-gene-1.17, maker-scaffold3294-augustus-gene-0.31, maker-scaffold3333-snap-gene-2.22, maker-scaffold3334-snap-gene-1.40, maker-scaffold3337-snap-gene-0.40, maker-scaffold3350-augustus-gene-0.32, maker-scaffold3359-snap-gene-0.15, maker-scaffold3365-augustus-gene-2.29, maker-scaffold3379-snap-gene-1.14, maker-scaffold3392-snap-gene-0.64, maker-scaffold3400-augustus-gene-3.34, maker-scaffold3400-snap-gene-2.40, maker-scaffold3405-augustus-gene-1.28, maker-scaffold3419-augustus-gene-1.24, maker-scaffold3420-augustus-gene-0.37, maker-scaffold3426-snap-gene-0.21, maker-scaffold3435-snap-gene-1.51, maker-scaffold3437-augustus-gene-0.20, maker-scaffold3472-augustus-gene-0.23, maker-scaffold3488-snap-gene-0.34, maker-scaffold35-snap-gene-1.37, maker-scaffold3512-snap-gene-1.18, maker-scaffold3513-augustus-gene-0.24, maker-scaffold3524-snap-gene-3.32,
maker-scaffold3548-augustus-gene-2.43, maker-scaffold3550-snap-gene-2.45, maker-scaffold3569-snap-gene-0.41, maker-scaffold357-snap-gene-1.35, maker-scaffold3578-snap-gene-1.37, maker-scaffold3581-augustus-gene-0.23, maker-scaffold3582-augustus-gene-0.23, maker-scaffold3585-augustus-gene-0.20, maker-scaffold36-snap-gene-0.42, maker-scaffold3600-snap-gene-0.11, maker-scaffold3602-snap-gene-0.39, maker-scaffold3612-augustus-gene-0.16, maker-scaffold3624-snap-gene-0.49, maker-scaffold3628-snap-gene-0.42, maker-scaffold364-snap-gene-1.40, maker-scaffold364-snap-gene-3.41, maker-scaffold3647-snap-gene-1.13, maker-scaffold365-snap-gene-0.34, maker-scaffold366-snap-gene-0.39, maker-scaffold3698-augustus-gene-0.20, maker-scaffold370-snap-gene-1.32, maker-scaffold3705-snap-gene-2.47, maker-scaffold3709-augustus-gene-0.7, maker-scaffold371-augustus-gene-1.41, maker-scaffold3716-snap-gene-1.36,
maker-scaffold3727-augustus-gene-2.16, maker-scaffold373-augustus-gene-0.28, maker-scaffold3737-snap-gene-1.15, maker-scaffold375-augustus-gene-0.29, maker-scaffold3754-augustus-gene-0.36, maker-scaffold3769-augustus-gene-0.23, maker-scaffold380-snap-gene-2.52, maker-scaffold3818-augustus-gene-0.29, maker-scaffold3820-augustus-gene-0.46, maker-scaffold3825-snap-gene-0.14, maker-scaffold3830-augustus-gene-0.39, maker-scaffold3839-augustus-gene-0.20, maker-scaffold3851-snap-gene-3.41, maker-scaffold389-snap-gene-2.49, maker-scaffold3894-augustus-gene-0.15, maker-scaffold3896-snap-gene-0.37, maker-scaffold3901-snap-gene-1.44, maker-scaffold3973-augustus-gene-1.35, maker-scaffold4011-augustus-gene-1.37, maker-scaffold4013-snap-gene-0.39, maker-scaffold402-augustus-gene-0.7, maker-scaffold4033-augustus-gene-0.44, maker-scaffold4071-snap-gene-0.25, maker-scaffold4076-augustus-gene-0.39, maker-scaffold409-augustus-gene-0.37

Regulon: maker-scaffold11585-snap-gene-0.23 targets
